N(7)-methylguanine-tRNA biosynthesis in Pirellulimonas nuda

Class: tRNA modification. Proteins placed by automatic annotation (unreviewed entries).

Member: tRNA (guanine(46)-N(7))-methyltransferase (EC 2.1.1.33). Genes: trmB (Pla175_14730, A0A518D9D6)
  guanosine(46) in tRNA + S-adenosyl-L-methionine = N(7)-methylguanosine(46) in tRNA + S-adenosyl-L-homocysteine [RHEA:42708]
